FAD biosynthesis in Pelosinus fermentans B4

Class: Cofactor biosynthesis. Proteins placed by automatic annotation (unreviewed entries).

Sub-pathway: FAD from FMN
Step 1 of 1: FAD synthase (EC 2.7.7.2); riboflavin kinase (EC 2.7.1.26). Genes: FB4_3357 (I9B060)
  FMN + ATP + H(+) = FAD + diphosphate [RHEA:17237]
  riboflavin + ATP = FMN + ADP + H(+) [RHEA:14357]
